16S rRNA modification in Alloactinosynnema L-07

Genome GCF_900070365.1 (Actinomycetota); 10 of 16 orthologous groups present.

- RsmA, 16S rRNA A1518 and A1519 N6-dimethyltransferase RsmA/KsgA/DIM1 (COG0030; EC 2.1.1.182): BN1701_RS17735 (WP_054050276.1, 253 aa), BN1701_RS30180 (WP_157368292.1, 281 aa)
- RsmB, 16S rRNA C967 or C1407 C5-methylase, RsmB/RsmF family (COG0144; EC 2.1.1.176): BN1701_RS14180 (WP_054049069.1, 475 aa)
- RsmD, 16S rRNA G966 N2-methylase RsmD (COG0742; EC 2.1.1.171): BN1701_RS17165 (WP_054055925.1, 191 aa)
- RsmE, 16S rRNA U1498 N3-methylase RsmE (COG1385; EC 2.1.1.193): BN1701_RS02675 (WP_054045138.1, 243 aa)
- RsmG, 16S rRNA G527 N7-methylase RsmG (COG0357; EC 2.1.1.170): BN1701_RS26545 (WP_054053283.1, 230 aa)
- RmsH, 16S rRNA C1402 N4-methylase RsmH (COG0275; EC 2.1.1.199): BN1701_RS16050 (WP_054049705.1, 319 aa)
- RsmI, 16S rRNA C1402 (ribose-2'-O) methylase RsmI (COG0313; EC 2.1.1.198): BN1701_RS30145 (WP_054054445.1, 275 aa)
- RimM, 16S rRNA maturation factor RimM (COG0806): BN1701_RS16925 (WP_054050000.1, 175 aa)
- RsuA, 16S rRNA U516 or 23S rRNA U2605 pseudouridylate synthase RsuA (COG1187; EC 5.4.99.19): BN1701_RS13960 (WP_054049009.1, 247 aa)
- YbeY, 16S rRNA maturation RNase YbeY (COG0319): BN1701_RS02690 (WP_054045145.1, 181 aa)
Not found in this genome: RsmC (COG2813), IMP4 (COG2136), Nop10 (COG2260), Tsr3 (COG2042), GAR1 (COG3277), RlmE (COG0293)
